# Tryptophan metabolism - Azospirillum oryzae
KEGG pathway aoz00380
Organism: Azospirillum oryzae (Prokaryotes > Bacteria > Alphaproteobacteria > Azospirillum)
Genes are placed on KEGG's reference pathway by orthology. The organism may not use every step.
Only part of this genome's gene assignments is listed here.
Class: Metabolism > Amino acid metabolism

Reactions
  L-Tryptophan => L-Formylkynurenine. L-Tryptophan + Oxygen <=> L-Formylkynurenine (R00678, EC 1.13.11.11). Catalysed by tryptophan 2,3-dioxygenase: kynA (HUE56_28530).
  L-Formylkynurenine => L-Kynurenine. L-Formylkynurenine + H2O <=> Formate + L-Kynurenine (R01959, EC 3.5.1.9). Catalysed by arylformamidase: HUE56_28535.
  3-Hydroxy-L-kynurenine => 3-Hydroxyanthranilate. 3-Hydroxy-L-kynurenine + H2O <=> 3-Hydroxyanthranilate + L-Alanine (R02668, EC 3.7.1.3). Catalysed by kynureninase: kynU (HUE56_28525).
  3-Hydroxyanthranilate => Cinnavalininate. 2 3-Hydroxyanthranilate + 4 Oxygen <=> Cinnavalininate + 2 Superoxide + 2 Hydrogen peroxide + 2 H+ (R02670, EC 1.11.1.6). Catalysed by catalase: HUE56_01415.
  Indole-3-acetaldehyde => Indole-3-acetate. Indole-3-acetaldehyde + NAD+ + H2O <=> Indole-3-acetate + NADH + H+ (R02678, EC 1.2.1.3). Catalysed by aldehyde dehydrogenase (NAD+): HUE56_02245, HUE56_23330.
  (Indol-3-yl)acetamide => Indole-3-acetate. (Indol-3-yl)acetamide + H2O <=> Indole-3-acetate + Ammonia (R03096, EC 3.5.1.4). Catalysed by amidase: HUE56_02055, HUE56_07650, HUE56_28290.
  L-Formylkynurenine => Formylanthranilate. L-Formylkynurenine + H2O <=> Formylanthranilate + L-Alanine (R03936, EC 3.7.1.3). Catalysed by kynureninase: kynU.
  Formylanthranilate => Anthranilate. Formylanthranilate + H2O <=> Formate + Anthranilate (R00988, EC 3.5.1.9). Catalysed by arylformamidase: HUE56_28535.
  L-Kynurenine => Anthranilate. L-Kynurenine + H2O <=> Anthranilate + L-Alanine (R00987, EC 3.7.1.3). Catalysed by kynureninase: kynU.
  2-Oxoadipate => Glutaryl-CoA. 2-Oxoadipate + CoA + NAD+ <=> Glutaryl-CoA + CO2 + NADH + H+ (R01933, EC 1.2.1.-). Catalysed by dihydrolipoyl dehydrogenase: HUE56_12080, lpdA (HUE56_16970); 2-oxoglutarate dehydrogenase E2 component (dihydrolipoamide succinyltransferase): odhB (HUE56_11820).
  Glutaryl-CoA => Crotonoyl-CoA. Glutaryl-CoA + Electron-transferring flavoprotein <=> Crotonoyl-CoA + Reduced electron-transferring flavoprotein + CO2 (R02488, EC 1.3.8.6). Catalysed by glutaryl-CoA dehydrogenase: HUE56_06805.
  Crotonoyl-CoA => (S)-3-Hydroxybutanoyl-CoA. (S)-3-Hydroxybutanoyl-CoA <=> Crotonoyl-CoA + H2O (R03026, EC 4.2.1.17). Catalysed by enoyl-CoA hydratase: HUE56_09420.
  Acetoacetyl-CoA => Acetyl-CoA. 2 Acetyl-CoA <=> CoA + Acetoacetyl-CoA (R00238, EC 2.3.1.9). Catalysed by acetyl-CoA C-acetyltransferase: HUE56_02380, HUE56_03245, HUE56_08355, HUE56_13075, HUE56_26860, HUE56_28340.
  5-Hydroxy-N-formylkynurenine => 5-Hydroxykynurenine. 5-Hydroxy-N-formylkynurenine + H2O <=> 5-Hydroxykynurenine + Formate (R04911, EC 3.5.1.9). Catalysed by arylformamidase: HUE56_28535.
  5-Hydroxyindoleacetaldehyde => 5-Hydroxyindoleacetate. 5-Hydroxyindoleacetaldehyde + NAD+ + H2O <=> 5-Hydroxyindoleacetate + H+ + NADH (R04903, EC 1.2.1.3). Catalysed by aldehyde dehydrogenase (NAD+): HUE56_02245, HUE56_23330.
